Aminoacyl-tRNA synthetases in Aminobacterium colombiense DSM 12261

Genome GCF_000025885.1 (Synergistota); 23 of 26 orthologous groups present.

- AlaS, Alanyl-tRNA synthetase (COG0013; EC 6.1.1.7): AMICO_RS03620 (WP_041459330.1, 391 aa), AMICO_RS05265 (WP_013048416.1, 881 aa)
  tRNA(Ala) + L-alanine + ATP = L-alanyl-tRNA(Ala) + AMP + diphosphate
- AsnS, Aspartyl/asparaginyl-tRNA synthetase (COG0017; EC 6.1.1.22): AMICO_RS01890 (WP_013047784.1, 434 aa)
  tRNA(Asn) + L-asparagine + ATP = L-asparaginyl-tRNA(Asn) + AMP + diphosphate + H(+)
- ArgS, Arginyl-tRNA synthetase (COG0018; EC 6.1.1.19): AMICO_RS07260 (WP_013048804.1, 558 aa)
  tRNA(Arg) + L-arginine + ATP = L-arginyl-tRNA(Arg) + AMP + diphosphate
- AspS, Aspartyl-tRNA synthetase (COG0173; EC 6.1.1.12): AMICO_RS02690 (WP_013047941.1, 602 aa)
  tRNA(Asp) + L-aspartate + ATP = L-aspartyl-tRNA(Asp) + AMP + diphosphate
- CysS, Cysteinyl-tRNA synthetase (COG0215; EC 6.1.1.16): AMICO_RS05130 (WP_013048390.1, 472 aa)
  tRNA(Cys) + L-cysteine + ATP = L-cysteinyl-tRNA(Cys) + AMP + diphosphate
- GatA, Asp-tRNAAsn/Glu-tRNAGln amidotransferase A subunit or related amidase (COG0154; EC 6.3.5.7): AMICO_RS07005 (WP_013048753.1, 489 aa)
  L-glutamyl-tRNA(Gln) + L-glutamine + ATP + H2O = L-glutaminyl-tRNA(Gln) + L-glutamate + ADP + phosphate + H(+)
- GatB, Asp-tRNAAsn/Glu-tRNAGln amidotransferase B subunit (COG0064): AMICO_RS07000 (WP_013048752.1, 490 aa)
- GatC, Asp-tRNAAsn/Glu-tRNAGln amidotransferase C subunit (COG0721): AMICO_RS07010 (WP_013048754.1, 97 aa)
- GlyS, Glycyl-tRNA synthetase beta subunit (COG0751; EC 6.1.1.14): AMICO_RS03830 (WP_013048159.1, 687 aa)
  tRNA(Gly) + glycine + ATP = glycyl-tRNA(Gly) + AMP + diphosphate
- GlyQ, Glycyl-tRNA synthetase alpha subunit (COG0752; EC 6.1.1.14): AMICO_RS03825 (WP_013048158.1, 292 aa)
  tRNA(Gly) + glycine + ATP = glycyl-tRNA(Gly) + AMP + diphosphate
- HisS, Histidyl-tRNA synthetase (COG0124; EC 6.1.1.21): AMICO_RS02685 (WP_013047940.1, 420 aa)
  tRNA(His) + L-histidine + ATP = L-histidyl-tRNA(His) + AMP + diphosphate + H(+)
- IleS, Isoleucyl-tRNA synthetase (COG0060; EC 6.1.1.5): AMICO_RS04920 (WP_013048349.1, 926 aa)
  tRNA(Ile) + L-isoleucine + ATP = L-isoleucyl-tRNA(Ile) + AMP + diphosphate
- LeuS, Leucyl-tRNA synthetase (COG0495; EC 6.1.1.4): AMICO_RS03455 (WP_013048089.1, 828 aa)
  tRNA(Leu) + L-leucine + ATP = L-leucyl-tRNA(Leu) + AMP + diphosphate
- LysU, Lysyl-tRNA synthetase (class II) (COG1190; EC 6.1.1.6): AMICO_RS07020 (WP_013048756.1, 506 aa)
  tRNA(Lys) + L-lysine + ATP = L-lysyl-tRNA(Lys) + AMP + diphosphate
- MetG, Methionyl-tRNA synthetase (COG0143; EC 6.1.1.10): AMICO_RS03095 (WP_013048016.1, 643 aa)
  tRNA(Met) + L-methionine + ATP = L-methionyl-tRNA(Met) + AMP + diphosphate
- PheS, Phenylalanyl-tRNA synthetase alpha subunit (COG0016; EC 6.1.1.20): AMICO_RS03565 (WP_013048110.1, 348 aa)
  tRNA(Phe) + L-phenylalanine + ATP = L-phenylalanyl-tRNA(Phe) + AMP + diphosphate + H(+)
- PheT, Phenylalanyl-tRNA synthetase beta subunit (COG0072; EC 6.1.1.20): AMICO_RS03570 (WP_013048111.1, 801 aa)
  tRNA(Phe) + L-phenylalanine + ATP = L-phenylalanyl-tRNA(Phe) + AMP + diphosphate + H(+)
- ProS, Prolyl-tRNA synthetase (COG0442; EC 6.1.1.15): AMICO_RS00390 (WP_013047494.1, 509 aa), AMICO_RS01360 (WP_013047690.1, 479 aa)
  tRNA(Pro) + L-proline + ATP = L-prolyl-tRNA(Pro) + AMP + diphosphate
- SerS, Seryl-tRNA synthetase (COG0172; EC 6.1.1.11): AMICO_RS05100 (WP_013048384.1, 423 aa)
  (1) tRNA(Ser) + L-serine + ATP = L-seryl-tRNA(Ser) + AMP + diphosphate + H(+). (2) tRNA(Sec) + L-serine + ATP = L-seryl-tRNA(Sec) + AMP + diphosphate + H(+)
- TrpS, Tryptophanyl-tRNA synthetase (COG0180; EC 6.1.1.2): AMICO_RS05590 (WP_013048480.1, 331 aa)
  tRNA(Trp) + L-tryptophan + ATP = L-tryptophyl-tRNA(Trp) + AMP + diphosphate + H(+)
- TyrS, Tyrosyl-tRNA synthetase (COG0162; EC 6.1.1.1): AMICO_RS02100 (WP_013047820.1, 427 aa)
  tRNA(Tyr) + L-tyrosine + ATP = L-tyrosyl-tRNA(Tyr) + AMP + diphosphate + H(+)
- ThrS, Threonyl-tRNA synthetase (COG0441; EC 6.1.1.3): AMICO_RS02150 (WP_013047831.1, 547 aa), AMICO_RS03535 (WP_013048104.1, 633 aa)
  tRNA(Thr) + L-threonine + ATP = L-threonyl-tRNA(Thr) + AMP + diphosphate + H(+)
- ValS, Valyl-tRNA synthetase (COG0525; EC 6.1.1.9): AMICO_RS04560 (WP_013048288.1, 888 aa)
  tRNA(Val) + L-valine + ATP = L-valyl-tRNA(Val) + AMP + diphosphate
Not found in this genome: GRS1 (COG0423), LysS (COG1384), SepRS (COG2024)
